# Base excision repair - Rhodoferax sediminis CHu59-6-5
KEGG pathway rhf03410
Organism: Rhodoferax sediminis CHu59-6-5 (Prokaryotes > Bacteria > Betaproteobacteria > Rhodoferax)
Genes are placed on KEGG's reference pathway by orthology. The organism may not use every step.
Class: Genetic Information Processing > Replication and repair

[Genes]
- nth (EUB48_08945): endonuclease III [K10773; EC 3.2.2.-, 4.2.99.18]
- EUB48_01435: uracil-DNA glycosylase [K03648; EC 3.2.2.27]
- mutY (EUB48_06080): A/G-specific adenine glycosylase [K03575; EC 3.2.2.31]
- mutM (EUB48_06070): bifunctional DNA-formamidopyrimidine glycosylase/DNA-(apurinic or apyrimidinic site) lyase [K10563; EC 3.2.2.23, 4.2.99.18]
- EUB48_07795: DNA-3-methyladenine glycosylase 2 family protein [K01247; EC 3.2.2.21]
- EUB48_14825: DNA-3-methyladenine glycosylase 2 family protein [K13529; EC 3.2.2.21]
- EUB48_20845: DNA-3-methyladenine glycosylase I [K01246; EC 3.2.2.20]
- EUB48_00895: uracil-DNA glycosylase [K21929; EC 3.2.2.27]
- xth (EUB48_06905): exodeoxyribonuclease III [K01142; EC 3.1.11.2]
- xth (EUB48_20420): exodeoxyribonuclease III [K01142; EC 3.1.11.2]
- polA (EUB48_06480): DNA polymerase I [K02335; EC 2.7.7.7]
- recJ (EUB48_05145): single-stranded-DNA-specific exonuclease RecJ [K07462; EC 3.1.-.-]
- ligA (EUB48_10640): NAD-dependent DNA ligase LigA [K01972; EC 6.5.1.2]
